A KEGG organism pathway
Organism: Pyrenophora teres (Eukaryotes > Fungi > Ascomycetes > Dothideomycetes)
Projected from a reference pathway through KEGG orthologs, so not all of it need apply to this organism.

## Genes
* PTT_15111: large subunit ribosomal protein L1 [K02863]
* PTT_18644: hypothetical protein [K02864]
* PTT_17202: large subunit ribosomal protein L10Ae [K02865]
* PTT_19974: large subunit ribosomal protein L10e [K02866]
* PTT_14852: large subunit ribosomal protein L11 [K02867]
* PTT_14551: large subunit ribosomal protein L11e [K02868]
* PTT_12594: large subunit ribosomal protein L13 [K02871]
* PTT_04845: large subunit ribosomal protein L13Ae [K02872]
* PTT_19422: large subunit ribosomal protein L13e [K02873]
* PTT_13619: large subunit ribosomal protein L15 [K02876]
* PTT_05720: large subunit ribosomal protein L15e [K02877]
* PTT_14366: large subunit ribosomal protein L17 [K02879]
* PTT_12740: large subunit ribosomal protein L17e [K02880]
* PTT_07431: large subunit ribosomal protein L18Ae [K02882]
* PTT_18787: large subunit ribosomal protein L18e [K02883]
* PTT_09650: large subunit ribosomal protein L19 [K02884]
* PTT_18630: large subunit ribosomal protein L2 [K02886]
* PTT_08481: large subunit ribosomal protein L21 [K02888]
* PTT_15842: large subunit ribosomal protein L21e [K02889]
* PTT_19910: large subunit ribosomal protein L22e [K02891]
* PTT_13946: large subunit ribosomal protein L23 [K02892]
* PTT_16423: large subunit ribosomal protein L23Ae [K02893]
* PTT_07797: large subunit ribosomal protein L23e [K02894]
* PTT_10524: large subunit ribosomal protein L24 [K02895]
* PTT_15978: large subunit ribosomal protein L26e [K02898]
* PTT_06686: large subunit ribosomal protein L27 [K02899]
* PTT_17948: large subunit ribosomal protein L27Ae [K02900]
* PTT_13302: large subunit ribosomal protein L27e [K02901]
* PTT_01224: large subunit ribosomal protein L28 [K02902]
* PTT_16973: large subunit ribosomal protein L28e [K02903]
* PTT_16333: large subunit ribosomal protein L29e [K02905]
* PTT_01689: large subunit ribosomal protein L3 [K02906]
* PTT_18995: large subunit ribosomal protein L30 [K02907]
* PTT_19975: large subunit ribosomal protein L30e [K02908]
* PTT_19781: large subunit ribosomal protein L32 [K02911]
* PTT_13782: large subunit ribosomal protein L34e [K02915]
* PTT_13927: large subunit ribosomal protein L35e [K02918]
* PTT_14563: large subunit ribosomal protein L36e [K02920]
* PTT_14965: hypothetical protein [K02921]
* PTT_11704: large subunit ribosomal protein L37e [K02922]
* PTT_19624: large subunit ribosomal protein L38e [K02923]
* PTT_17793: large subunit ribosomal protein L39e [K02924]
* PTT_03505: large subunit ribosomal protein L3e [K02925]
* PTT_13627: large subunit ribosomal protein L4 [K02926]
* PTT_08506: hypothetical protein [K02927]
* PTT_12401: large subunit ribosomal protein L4e [K02930]
* PTT_09100: large subunit ribosomal protein L5 [K02931]
* PTT_09448: large subunit ribosomal protein L5e [K02932]
* PTT_09617: large subunit ribosomal protein L6 [K02933]
* PTT_06896: large subunit ribosomal protein L7/L12 [K02935]
* PTT_19066: large subunit ribosomal protein L7Ae [K02936]
* PTT_17149: large subunit ribosomal protein L8e [K02938]
* PTT_17734: large subunit ribosomal protein L9e [K02940]
* PTT_17375: large subunit ribosomal protein LP0 [K02941]
* PTT_18368: large subunit ribosomal protein LP1 [K02942]
* PTT_09137: large subunit ribosomal protein LP2 [K02943]
* PTT_04391: small subunit ribosomal protein S10 [K02946]
* PTT_08142: small subunit ribosomal protein S10e [K02947]
* PTT_15974: small subunit ribosomal protein S11 [K02948]
* PTT_14301: small subunit ribosomal protein S11e [K02949]
* PTT_16081: small subunit ribosomal protein S12 [K02950]
* PTT_14454: small subunit ribosomal protein S13 [K02952]
* PTT_07971: small subunit ribosomal protein S13e [K02953]
* PTT_09531: small subunit ribosomal protein S14 [K02954]
* PTT_08160: small subunit ribosomal protein S14e [K02955]
* PTT_18343: small subunit ribosomal protein S15Ae [K02957]
* PTT_09136: small subunit ribosomal protein S15e [K02958]
* PTT_07916: small subunit ribosomal protein S16 [K02959]
* PTT_15229: small subunit ribosomal protein S16e [K02960]
* PTT_17907: small subunit ribosomal protein S17 [K02961]
* PTT_11071: small subunit ribosomal protein S17e [K02962]
* PTT_14836: small subunit ribosomal protein S18 [K02963]
* PTT_16318: small subunit ribosomal protein S18e [K02964]
* PTT_11402: small subunit ribosomal protein S19 [K02965]
* PTT_10115: small subunit ribosomal protein S2 [K02967]
* PTT_09285: small subunit ribosomal protein S20e [K02969]
* PTT_14528: small subunit ribosomal protein S21e [K02971]
* PTT_10522: small subunit ribosomal protein S23e [K02973]
* PTT_09788: small subunit ribosomal protein S24e [K02974]
* PTT_16171: small subunit ribosomal protein S26e [K02976]
* PTT_07252: hypothetical protein [K02977]
* PTT_15845: small subunit ribosomal protein S27e [K02978]
* PTT_16774: small subunit ribosomal protein S28e [K02979]
* PTT_13231: small subunit ribosomal protein S2e [K02981]
* PTT_20275: small subunit ribosomal protein S30e [K02983]
* PTT_19476: small subunit ribosomal protein S3Ae [K02984]
* PTT_18182: small subunit ribosomal protein S3e [K02985]
* PTT_19866: small subunit ribosomal protein S4 [K02986]
* PTT_16383: small subunit ribosomal protein S4e [K02987]
* PTT_07679: small subunit ribosomal protein S5 [K02988]
* PTT_16704: small subunit ribosomal protein S5e [K02989]
* PTT_20282: small subunit ribosomal protein S6e [K02991]
* PTT_07404: small subunit ribosomal protein S7 [K02992]
* PTT_11367: small subunit ribosomal protein S7e [K02993]
* PTT_09522: small subunit ribosomal protein S8 [K02994]
* PTT_16470: small subunit ribosomal protein S8e [K02995]
* PTT_08316: small subunit ribosomal protein S9 [K02996]
* PTT_15843: small subunit ribosomal protein S9e [K02997]
* PTT_07993: small subunit ribosomal protein SAe [K02998]
* PTT_13386: hypothetical protein [K14753]
* PTT_18437: hypothetical protein [K15033; EC 3.1.1.29]
* PTT_18967: small subunit ribosomal protein S23 [K17402]
* PTT_12244: small subunit ribosomal protein S29 [K17408]
* PTT_13823: small subunit ribosomal protein S33 [K17411]
* PTT_00029: small subunit ribosomal protein S35 [K17413]
* PTT_15542: small subunit ribosomal protein MRP21 [K17415]
* PTT_06943: large subunit ribosomal protein L41 [K17422]
* PTT_15401: large subunit ribosomal protein L43 [K17424]
* PTT_19811: large subunit ribosomal protein L46 [K17427]
* PTT_09570: large subunit ribosomal protein L47 [K17428]
* PTT_18441: large subunit ribosomal protein L49 [K17430]
* PTT_10057: large subunit ribosomal protein L53 [K17434]
* PTT_17779: large subunit ribosomal protein L54 [K17435]
* PTT_12657: large subunit ribosomal protein L25 [K17438]
* PTT_13626: large subunit ribosomal protein L35 [K17439]
* PTT_18993: large subunit ribosomal protein MRP49 [K17440]
* PTT_09326: small subunit ribosomal protein S37 [K27290]

Name of this pathway: Ribosome - Pyrenophora teres
KEGG pathway pte03010
Class: Genetic Information Processing > Translation
